EMBL GEMs bacterium JKG1: Transport, Inner Membrane
Organism: bacterium JKG1
93 reactions and 40 genes.
The model file names no subsystems; reactions are grouped by the subsystem or pathway that their identifiers have in BiGG, VMH, KEGG or MetaCyc, so a group may be only a fragment of its pathway.

1. 1,2 diacylglycerol transport via flipping (periplasm to cytoplasm, n-C14:0)
   1,2-Diacyl-sn-glycerol (ditetradecanoyl, n-C14:0) [periplasm] => 1,2-Diacyl-sn-glycerol (ditetradecanoyl, n-C14:0) [cytosol]

2. 2-Acyl-sn-glycero-3-phosphoethanolamine (n-C14:1) transporter via facilitated diffusion (periplasm)
   2-Acyl-sn-glycero-3-phosphoethanolamine (n-C14:1) [periplasm] => 2-Acyl-sn-glycero-3-phosphoethanolamine (n-C14:1) [cytosol]

3. 2-Acyl-sn-glycero-3-phosphoethanolamine (n-C16:0) transporter via facilitated diffusion (periplasm)
   2-Acyl-sn-glycero-3-phosphoethanolamine (n-C16:0) [periplasm] => 2-Acyl-sn-glycero-3-phosphoethanolamine (n-C16:0) [cytosol]

4. 2-Acyl-sn-glycero-3-phosphoethanolamine (n-C16:1) transporter via facilitated diffusion (periplasm)
   2-Acyl-sn-glycero-3-phosphoethanolamine (n-C16:1) [periplasm] => 2-Acyl-sn-glycero-3-phosphoethanolamine (n-C16:1) [cytosol]

5. 2-Acyl-sn-glycero-3-phosphoethanolamine (n-C18:0) transporter via facilitated diffusion (periplasm)
   2-Acyl-sn-glycero-3-phosphoethanolamine (n-C18:0) [periplasm] => 2-Acyl-sn-glycero-3-phosphoethanolamine (n-C18:0) [cytosol]

6. 2-Acyl-sn-glycero-3-phosphoglycerol (n-C12:0) transporter via facilitated diffusion (periplasm)
   2-Acyl-sn-glycero-3-phosphoglycerol (n-C12:0) [periplasm] => 2-Acyl-sn-glycero-3-phosphoglycerol (n-C12:0) [cytosol]

7. 2DHGLCNkt tpp
   H+ [periplasm] + 2-Dehydro-D-gluconate [periplasm] => H+ [cytosol] + 2-Dehydro-D-gluconate [cytosol]

8. H+/Isovalerate symport (periplasm)
   H+ [periplasm] + 3-Methylbutanoic acid [periplasm] => H+ [cytosol] + 3-Methylbutanoic acid [cytosol]
   Genes: WP_029214895.1

9. Na+/Isovalerate symport (periplasm)
   Sodium [periplasm] + 3-Methylbutanoic acid [periplasm] => Sodium [cytosol] + 3-Methylbutanoic acid [cytosol]
   Genes: WP_029214895.1

10. 4-hydroxybenzoaldehyde transport in via proton symport  (periplasm)
   H+ [periplasm] + 4-Hydroxybenzaldehyde [periplasm] => H+ [cytosol] + 4-Hydroxybenzaldehyde [cytosol]

11. 4 hydroxyphenylacetate transport in via proton symport periplasm
   H+ [periplasm] + 4-Hydroxyphenylacetate [periplasm] => H+ [cytosol] + 4-Hydroxyphenylacetate [cytosol]
   Genes: WP_025745930.1

12. Acetate reversible transport via proton symport (periplasm)
   Acetate [periplasm] + H+ [periplasm] <=> Acetate [cytosol] + H+ [cytosol]
   Genes: WP_029214895.1

13. Na+/Acetate symport (periplasm)
   Acetate [periplasm] + Sodium [periplasm] <=> Acetate [cytosol] + Sodium [cytosol]
   Genes: WP_029214895.1

14. Adenine transport via proton symport (reversible) (periplasm)
   Adenine [periplasm] + H+ [periplasm] <=> Adenine [cytosol] + H+ [cytosol]
   Genes: WP_081752947.1

15. D-alanyl-D-alanine (DalaDala) transport via ABC system (periplasm)
   ATP [cytosol] + H2O [cytosol] + D-Alanyl-D-alanine [periplasm] => ADP [cytosol] + D-Alanyl-D-alanine [cytosol] + H+ [cytosol] + Phosphate [cytosol]
   Genes: WP_025745804.1 and WP_026369254.1 and WP_029214752.1 and WP_029214753.1 and WP_081752909.1

16. L-arginine transport via ABC system (periplasm), EC 3.6.3.21
   ATP [cytosol] + H2O [cytosol] + L-Arginine [periplasm] => ADP [cytosol] + L-Arginine [cytosol] + H+ [cytosol] + Phosphate [cytosol]
   Genes: WP_026371053.1 and WP_026371054.1 and WP_026371055.1 and WP_026371056.1

17. L-aspartate transport via ABC system (periplasm), EC 3.6.3.21
   ATP [cytosol] + H2O [cytosol] + L-Aspartate [periplasm] => ADP [cytosol] + L-Aspartate [cytosol] + H+ [cytosol] + Phosphate [cytosol]
   Genes: WP_026371053.1 and WP_026371054.1 and WP_026371055.1 and WP_026371056.1

18. Butyrate transport via proton symport, reversible (periplasm)
   Butyrate (n-C4:0) [periplasm] + H+ [periplasm] <=> Butyrate (n-C4:0) [cytosol] + H+ [cytosol]
   Genes: WP_029214895.1

19. Butyrate transport via sodium symport (periplasm)
   Butyrate (n-C4:0) [periplasm] + Sodium [periplasm] => Butyrate (n-C4:0) [cytosol] + Sodium [cytosol]
   Genes: WP_029214895.1

20. Catechol transport via diffusion   periplasm
   Catechol [periplasm] <=> Catechol [cytosol]

21. L-Cysteinylglycine (Cys-Gly) transport via ABC system (periplasm)
   ATP [cytosol] + H2O [cytosol] + Cys-Gly [periplasm] => ADP [cytosol] + Cys-Gly [cytosol] + H+ [cytosol] + Phosphate [cytosol]
   Genes: WP_025745804.1 and WP_026369254.1 and WP_029214752.1 and WP_029214753.1 and WP_081752909.1

22. CO2 transporter via diffusion (periplasm)
   CO2 [periplasm] <=> CO2 [cytosol]
   Genes: none (spontaneous)

23. L-cysteine export via facilitated transport
   L-Cysteine [cytosol] => L-Cysteine [periplasm]
   Genes: WP_029215686.1

24. D-arabinose transport via proton antiport (periplasm)
   H+ [periplasm] + D Arabinose [cytosol] => H+ [cytosol] + D Arabinose [periplasm]
   Genes: WP_029215025.1

25. 1-deoxy-d-xyluose transport
   H+ [periplasm] + 1-deoxy-D-xylulose [periplasm] => 1-deoxy-D-xylulose [cytosol] + H+ [cytosol]

26. Iron (II) transport via ABC system (GTP) (periplasm)
   GTP [cytosol] + H2O [cytosol] + Fe2+ [periplasm] => Fe2+ [cytosol] + GDP [cytosol] + H+ [cytosol] + Phosphate [cytosol]
   Genes: WP_029214967.1

27. Iron (III) transport via ABC system (GTP) (periplasm)
   GTP [cytosol] + H2O [cytosol] + Fe3+ [periplasm] => Fe3+ [cytosol] + GDP [cytosol] + H+ [cytosol] + Phosphate [cytosol]
   Genes: WP_029214967.1

28. D-fructose transport via PEP:Pyr PTS (periplasm)
   Phosphoenolpyruvate [cytosol] + D-Fructose [periplasm] => D-Fructose 1-phosphate [cytosol] + Pyruvate [cytosol]
   Genes: (WP_026371019.1 and WP_029214571.1 and WP_029215018.1) or (WP_026371019.1 and WP_029214571.1 and WP_029215018.1 and WP_029215019.1)

29. Pyruvate reversible transport via proton symport (periplasm)
   H+ [periplasm] + Pyruvate [periplasm] <=> H+ [cytosol] + Pyruvate [cytosol]
   Genes: WP_029214895.1

30. Sn-glycerol-3-phosphocholine transport via ABC system (periplasm)
   ATP [cytosol] + H2O [cytosol] + Sn-Glycero-3-phosphocholine [periplasm] => ADP [cytosol] + Sn-Glycero-3-phosphocholine [cytosol] + H+ [cytosol] + Phosphate [cytosol]
   Genes: WP_029214473.1 and WP_029215028.1 and WP_029215404.1 and WP_052344064.1

31. Sn-glycerol-3-phosphoethanolamine transport via ABC system (periplasm)
   ATP [cytosol] + H2O [cytosol] + Sn-Glycero-3-phosphoethanolamine [periplasm] => ADP [cytosol] + Sn-Glycero-3-phosphoethanolamine [cytosol] + H+ [cytosol] + Phosphate [cytosol]
   Genes: WP_029214473.1 and WP_029215028.1 and WP_029215404.1 and WP_052344064.1

32. Sn-glycerol-3-phosphoglycerol transport via ABC system (periplasm)
   ATP [cytosol] + H2O [cytosol] + Glycerophosphoglycerol [periplasm] => ADP [cytosol] + Glycerophosphoglycerol [cytosol] + H+ [cytosol] + Phosphate [cytosol]
   Genes: WP_029214473.1 and WP_029215028.1 and WP_029215404.1 and WP_052344064.1

33. D-galactose transport in via proton symport (periplasm)
   D-Galactose [periplasm] + H+ [periplasm] => D-Galactose [cytosol] + H+ [cytosol]
   Genes: WP_081752641.1

34. D-glucose transport via ABC system (periplasm), EC 3.6.3.17
   ATP [cytosol] + H2O [cytosol] + D-Glucose [periplasm] => ADP [cytosol] + D-Glucose [cytosol] + H+ [cytosol] + Phosphate [cytosol]
   Genes: WP_029214473.1 and WP_029215074.1 and WP_029215075.1 and WP_029215076.1

35. D-glucose transport in via proton symport (periplasm)
   D-Glucose [periplasm] + H+ [periplasm] => D-Glucose [cytosol] + H+ [cytosol]
   Genes: WP_081752641.1

36. D-glucuronate transport via proton symport, reversible (periplasm)
   D-Glucuronate [periplasm] + H+ [periplasm] <=> D-Glucuronate [cytosol] + H+ [cytosol]
   Genes: WP_029214521.1

37. L-glutamate transport via ABC system (periplasm), EC 3.6.3.21
   ATP [cytosol] + H2O [cytosol] + L-Glutamate [periplasm] => ADP [cytosol] + L-Glutamate [cytosol] + H+ [cytosol] + Phosphate [cytosol]
   Genes: WP_026371053.1 and WP_026371054.1 and WP_026371055.1 and WP_026371056.1

38. Sn-Glycerol 3-phosphate transport via ABC system (periplasm), EC 3.6.3.20
   ATP [cytosol] + H2O [cytosol] + Glycerol 3-phosphate [periplasm] => ADP [cytosol] + Glycerol 3-phosphate [cytosol] + H+ [cytosol] + Phosphate [cytosol]
   Genes: WP_029214473.1 and WP_029215028.1 and WP_029215404.1 and WP_052344064.1

39. Glycerol-3-phosphate : phosphate antiporter (periplasm)
   Phosphate [cytosol] + Glycerol 3-phosphate [periplasm] => Glycerol 3-phosphate [cytosol] + Phosphate [periplasm]
   Genes: WP_029215548.1

40. Glycolate transport via proton symport, reversible (periplasm)
   Glycolate [periplasm] + H+ [periplasm] <=> Glycolate [cytosol] + H+ [cytosol]
   Genes: WP_081752504.1

41. Glycerol transport via channel (periplasm)
   Glycerol [cytosol] <=> Glycerol [periplasm]
   Genes: none (spontaneous)

42. Glutathione export via ABC system (cytoplasm to periplasm)
   ATP [cytosol] + Reduced glutathione [cytosol] + H2O [cytosol] => ADP [cytosol] + H+ [cytosol] + Phosphate [cytosol] + Reduced glutathione [periplasm]
   Genes: WP_026370957.1

43. H2O transport via diffusion (periplasm)
   H2O [periplasm] <=> H2O [cytosol]
   Genes: none (spontaneous)

44. H2s transport (periplasm)
   Hydrogen sulfide [cytosol] => Hydrogen sulfide [periplasm]
   Genes: none (spontaneous)

45. Hexanoate transport via proton symport, reversible (periplasm)
   H+ [periplasm] + Hexanoate (n-C6:0) [periplasm] <=> H+ [cytosol] + Hexanoate (n-C6:0) [cytosol]

46. L-histidine transport via ABC system (periplasm), EC 3.6.3.21
   ATP [cytosol] + H2O [cytosol] + L-Histidine [periplasm] => ADP [cytosol] + H+ [cytosol] + L-Histidine [cytosol] + Phosphate [cytosol]
   Genes: WP_026371053.1 and WP_026371054.1 and WP_026371055.1 and WP_026371056.1

47. L-histidine reversible transport via proton symport (periplasm)
   H+ [periplasm] + L-Histidine [periplasm] <=> H+ [cytosol] + L-Histidine [cytosol]

48. L-isoleucine transport via ABC system (periplasm)
   ATP [cytosol] + H2O [cytosol] + L-Isoleucine [periplasm] => ADP [cytosol] + H+ [cytosol] + L-Isoleucine [cytosol] + Phosphate [cytosol]
   Genes: WP_026371053.1 and WP_026371054.1 and WP_026371055.1 and WP_026371056.1

49. L-isoleucine reversible transport via proton symport (periplasm)
   H+ [periplasm] + L-Isoleucine [periplasm] <=> H+ [cytosol] + L-Isoleucine [cytosol]

50. L-leucine transport via ABC system (periplasm)
   ATP [cytosol] + H2O [cytosol] + L-Leucine [periplasm] => ADP [cytosol] + H+ [cytosol] + L-Leucine [cytosol] + Phosphate [cytosol]
   Genes: WP_026371053.1 and WP_026371054.1 and WP_026371055.1 and WP_026371056.1

51. Manganese (Mn+2) transport in via proton symport (periplasm)
   H+ [periplasm] + Mn2+ [periplasm] => H+ [cytosol] + Mn2+ [cytosol]
   Genes: WP_026370848.1 and WP_026370849.1 and WP_081752820.1

52. Phosphatidate transport via ABC system (n-C12:0, periplasm)
   ATP [cytosol] + H2O [cytosol] + 1,2-didodecanoyl-sn-glycerol 3-phosphate [cytosol] => ADP [cytosol] + H+ [cytosol] + Phosphate [cytosol] + 1,2-didodecanoyl-sn-glycerol 3-phosphate [periplasm]
   Genes: WP_026370258.1 or WP_026370957.1 or WP_052344039.1

53. Phosphatidate transport via ABC system (n-C14:0, periplasm)
   ATP [cytosol] + H2O [cytosol] + 1,2-ditetradecanoyl-sn-glycerol 3-phosphate [cytosol] => ADP [cytosol] + H+ [cytosol] + Phosphate [cytosol] + 1,2-ditetradecanoyl-sn-glycerol 3-phosphate [periplasm]
   Genes: WP_026370258.1 or WP_026370957.1 or WP_052344039.1

54. Phosphatidate transport via ABC system (n-C14:1, periplasm)
   ATP [cytosol] + H2O [cytosol] + 1,2-ditetradec-7-enoyl-sn-glycerol 3-phosphate [cytosol] => ADP [cytosol] + H+ [cytosol] + Phosphate [cytosol] + 1,2-ditetradec-7-enoyl-sn-glycerol 3-phosphate [periplasm]
   Genes: WP_026370258.1 or WP_026370957.1 or WP_052344039.1

55. Phosphatidate transport via ABC system (n-C16:0, periplasm)
   ATP [cytosol] + H2O [cytosol] + 1,2-dihexadecanoyl-sn-glycerol 3-phosphate [cytosol] => ADP [cytosol] + H+ [cytosol] + Phosphate [cytosol] + 1,2-dihexadecanoyl-sn-glycerol 3-phosphate [periplasm]
   Genes: WP_026370258.1 or WP_026370957.1 or WP_052344039.1

56. Phosphatidate transport via ABC system (n-C16:1, periplasm)
   ATP [cytosol] + H2O [cytosol] + 1,2-dihexadec-9-enoyl-sn-glycerol 3-phosphate [cytosol] => ADP [cytosol] + H+ [cytosol] + Phosphate [cytosol] + 1,2-dihexadec-9-enoyl-sn-glycerol 3-phosphate [periplasm]
   Genes: WP_026370258.1 or WP_026370957.1 or WP_052344039.1

57. Phosphatidate transport via ABC system (n-C18:0, periplasm)
   ATP [cytosol] + H2O [cytosol] + 1,2-dioctadecanoyl-sn-glycerol 3-phosphate [cytosol] => ADP [cytosol] + H+ [cytosol] + Phosphate [cytosol] + 1,2-dioctadecanoyl-sn-glycerol 3-phosphate [periplasm]
   Genes: WP_026370258.1 or WP_026370957.1 or WP_052344039.1

58. Phosphatidate transport via ABC system (n-C18:1, periplasm)
   ATP [cytosol] + H2O [cytosol] + 1,2-dioctadec-11-enoyl-sn-glycerol 3-phosphate [cytosol] => ADP [cytosol] + H+ [cytosol] + Phosphate [cytosol] + 1,2-dioctadec-11-enoyl-sn-glycerol 3-phosphate [periplasm]
   Genes: WP_026370258.1 or WP_026370957.1 or WP_052344039.1

59. Phosphatidylethanolamine transport via ABC system (n-C12:0, periplasm)
   ATP [cytosol] + H2O [cytosol] + Phosphatidylethanolamine (didodecanoyl, n-C12:0) [cytosol] => ADP [cytosol] + H+ [cytosol] + Phosphate [cytosol] + Phosphatidylethanolamine (didodecanoyl, n-C12:0) [periplasm]
   Genes: WP_026370258.1 or WP_026370957.1 or WP_052344039.1

60. Phosphatidylethanolamine transport via ABC system (n-C14:0, periplasm)
   ATP [cytosol] + H2O [cytosol] + Phosphatidylethanolamine (ditetradecanoyl, n-C14:0) [cytosol] => ADP [cytosol] + H+ [cytosol] + Phosphate [cytosol] + Phosphatidylethanolamine (ditetradecanoyl, n-C14:0) [periplasm]
   Genes: WP_026370258.1 or WP_026370957.1 or WP_052344039.1

61. Phosphatidylethanolamine transport via ABC system (n-C14:1, periplasm)
   ATP [cytosol] + H2O [cytosol] + Phosphatidylethanolamine (ditetradec-7-enoyl, n-C14:1) [cytosol] => ADP [cytosol] + H+ [cytosol] + Phosphate [cytosol] + Phosphatidylethanolamine (ditetradec-7-enoyl, n-C14:1) [periplasm]
   Genes: WP_026370258.1 or WP_026370957.1 or WP_052344039.1

62. Phosphatidylethanolamine transport via ABC system (n-C16:0, periplasm)
   ATP [cytosol] + H2O [cytosol] + Phosphatidylethanolamine (dihexadecanoyl, n-C16:0) [cytosol] => ADP [cytosol] + H+ [cytosol] + Phosphate [cytosol] + Phosphatidylethanolamine (dihexadecanoyl, n-C16:0) [periplasm]
   Genes: WP_026370258.1 or WP_026370957.1 or WP_052344039.1

63. Phosphatidylethanolamine transport via ABC system (n-C16:1, periplasm)
   ATP [cytosol] + H2O [cytosol] + Phosphatidylethanolamine (dihexadec-9enoyl, n-C16:1) [cytosol] => ADP [cytosol] + H+ [cytosol] + Phosphate [cytosol] + Phosphatidylethanolamine (dihexadec-9enoyl, n-C16:1) [periplasm]
   Genes: WP_026370258.1 or WP_026370957.1 or WP_052344039.1

64. Phosphatidylethanolamine transport via ABC system (n-C18:0, periplasm)
   ATP [cytosol] + H2O [cytosol] + Phosphatidylethanolamine (dioctadecanoyl, n-C18:0) [cytosol] => ADP [cytosol] + H+ [cytosol] + Phosphate [cytosol] + Phosphatidylethanolamine (dioctadecanoyl, n-C18:0) [periplasm]
   Genes: WP_026370258.1 or WP_026370957.1 or WP_052344039.1

65. Phosphatidylethanolamine transport via ABC system (n-C18:1, periplasm)
   ATP [cytosol] + H2O [cytosol] + Phosphatidylethanolamine (dioctadec-11-enoyl, n-C18:1) [cytosol] => ADP [cytosol] + H+ [cytosol] + Phosphate [cytosol] + Phosphatidylethanolamine (dioctadec-11-enoyl, n-C18:1) [periplasm]
   Genes: WP_026370258.1 or WP_026370957.1 or WP_052344039.1

66. Phosphatidylglycerol transport via ABC system (n-C12:0, periplasm)
   ATP [cytosol] + H2O [cytosol] + Phosphatidylglycerol (didodecanoyl, n-C12:0) [cytosol] => ADP [cytosol] + H+ [cytosol] + Phosphate [cytosol] + Phosphatidylglycerol (didodecanoyl, n-C12:0) [periplasm]
   Genes: WP_026370258.1 or WP_026370957.1 or WP_052344039.1

67. Phosphatidylglycerol transport via ABC system (n-C14:0, periplasm)
   ATP [cytosol] + H2O [cytosol] + Phosphatidylglycerol (ditetradecanoyl, n-C14:0) [cytosol] => ADP [cytosol] + H+ [cytosol] + Phosphate [cytosol] + Phosphatidylglycerol (ditetradecanoyl, n-C14:0) [periplasm]
   Genes: WP_026370258.1 or WP_026370957.1 or WP_052344039.1

68. Phosphatidylglycerol transport via ABC system (n-C14:1, periplasm)
   ATP [cytosol] + H2O [cytosol] + Phosphatidylglycerol (ditetradec-7-enoyl, n-C14:1) [cytosol] => ADP [cytosol] + H+ [cytosol] + Phosphate [cytosol] + Phosphatidylglycerol (ditetradec-7-enoyl, n-C14:1) [periplasm]
   Genes: WP_026370258.1 or WP_026370957.1 or WP_052344039.1

69. Phosphatidylglycerol transport via ABC system (n-C16:0, periplasm)
   ATP [cytosol] + H2O [cytosol] + Phosphatidylglycerol (dihexadecanoyl, n-C16:0) [cytosol] => ADP [cytosol] + H+ [cytosol] + Phosphate [cytosol] + Phosphatidylglycerol (dihexadecanoyl, n-C16:0) [periplasm]
   Genes: WP_026370258.1 or WP_026370957.1 or WP_052344039.1

70. Phosphatidylglycerol transport via ABC system (n-C16:1, periplasm)
   ATP [cytosol] + H2O [cytosol] + Phosphatidylglycerol (dihexadec-9-enoyl, n-C16:1) [cytosol] => ADP [cytosol] + H+ [cytosol] + Phosphate [cytosol] + Phosphatidylglycerol (dihexadec-9-enoyl, n-C16:1) [periplasm]
   Genes: WP_026370258.1 or WP_026370957.1 or WP_052344039.1

71. Phosphatidylglycerol transport via ABC system (n-C18:0, periplasm)
   ATP [cytosol] + H2O [cytosol] + Phosphatidylglycerol (dioctadecanoyl, n-C18:0) [cytosol] => ADP [cytosol] + H+ [cytosol] + Phosphate [cytosol] + Phosphatidylglycerol (dioctadecanoyl, n-C18:0) [periplasm]
   Genes: WP_026370258.1 or WP_026370957.1 or WP_052344039.1

72. Phosphatidylglycerol transport via ABC system (n-C18:1, periplasm)
   ATP [cytosol] + H2O [cytosol] + Phosphatidylglycerol (dioctadec-11-enoyl, n-C18:1) [cytosol] => ADP [cytosol] + H+ [cytosol] + Phosphate [cytosol] + Phosphatidylglycerol (dioctadec-11-enoyl, n-C18:1) [periplasm]
   Genes: WP_026370258.1 or WP_026370957.1 or WP_052344039.1

73. Phosphatidylglycerophosphate transport via ABC system (n-C12:0, periplasm)
   ATP [cytosol] + H2O [cytosol] + Phosphatidylglycerophosphate (didodecanoyl, n-C12:0) [cytosol] => ADP [cytosol] + H+ [cytosol] + Phosphate [cytosol] + Phosphatidylglycerophosphate (didodecanoyl, n-C12:0) [periplasm]
   Genes: WP_026370258.1 or WP_026370957.1 or WP_052344039.1

74. Phosphatidylglycerophosphate transport via ABC system (n-C14:0, periplasm)
   ATP [cytosol] + H2O [cytosol] + Phosphatidylglycerophosphate (ditetradecanoyl, n-C14:0) [cytosol] => ADP [cytosol] + H+ [cytosol] + Phosphate [cytosol] + Phosphatidylglycerophosphate (ditetradecanoyl, n-C14:0) [periplasm]
   Genes: WP_026370258.1 or WP_026370957.1 or WP_052344039.1

75. Phosphatidylglycerophosphate transport via ABC system (n-C14:1, periplasm)
   ATP [cytosol] + H2O [cytosol] + Phosphatidylglycerophosphate (ditetradec-7-enoyl, n-C14:1) [cytosol] => ADP [cytosol] + H+ [cytosol] + Phosphate [cytosol] + Phosphatidylglycerophosphate (ditetradec-7-enoyl, n-C14:1) [periplasm]
   Genes: WP_026370258.1 or WP_026370957.1 or WP_052344039.1

76. Phosphatidylglycerophosphate transport via ABC system (n-C16:0, periplasm)
   ATP [cytosol] + H2O [cytosol] + Phosphatidylglycerophosphate (dihexadecanoyl, n-C16:0) [cytosol] => ADP [cytosol] + H+ [cytosol] + Phosphate [cytosol] + Phosphatidylglycerophosphate (dihexadecanoyl, n-C16:0) [periplasm]
   Genes: WP_026370258.1 or WP_026370957.1 or WP_052344039.1

77. Phosphatidylglycerophosphate transport via ABC system (n-C16:1, periplasm)
   ATP [cytosol] + H2O [cytosol] + Phosphatidylglycerophosphate (dihexadec-9-enoyl, n-C16:1) [cytosol] => ADP [cytosol] + H+ [cytosol] + Phosphate [cytosol] + Phosphatidylglycerophosphate (dihexadec-9-enoyl, n-C16:1) [periplasm]
   Genes: WP_026370258.1 or WP_026370957.1 or WP_052344039.1

78. Phosphatidylglycerophosphate transport via ABC system (n-C18:0, periplasm)
   ATP [cytosol] + H2O [cytosol] + Phosphatidylglycerophosphate (dioctadecanoyl, n-C18:0) [cytosol] => ADP [cytosol] + H+ [cytosol] + Phosphate [cytosol] + Phosphatidylglycerophosphate (dioctadecanoyl, n-C18:0) [periplasm]
   Genes: WP_026370258.1 or WP_026370957.1 or WP_052344039.1

79. Phosphatidylglycerophosphate transport via ABC system (n-C18:1, periplasm)
   ATP [cytosol] + H2O [cytosol] + Phosphatidylglycerophosphate (dioctadec-11-enoyl, n-C18:1) [cytosol] => ADP [cytosol] + H+ [cytosol] + Phosphate [cytosol] + Phosphatidylglycerophosphate (dioctadec-11-enoyl, n-C18:1) [periplasm]
   Genes: WP_026370258.1 or WP_026370957.1 or WP_052344039.1

80. Inorganic diphosphatase (one proton translocation) (periplasm), EC 3.6.1.1
   H2O [cytosol] + Diphosphate [cytosol] => 2 Phosphate [cytosol] + H+ [periplasm]
   Genes: WP_026370544.1

81. H+/Propionate symporter (periplasm)
   H+ [periplasm] + Propionate (n-C3:0) [periplasm] => H+ [cytosol] + Propionate (n-C3:0) [cytosol]
   Genes: WP_029214895.1

82. Na+/Propionate symporter (periplasm)
   Sodium [periplasm] + Propionate (n-C3:0) [periplasm] => Sodium [cytosol] + Propionate (n-C3:0) [cytosol]
   Genes: WP_029214895.1

83. L-proline transport via ABC system (periplasm)
   ATP [cytosol] + H2O [cytosol] + L-Proline [periplasm] => ADP [cytosol] + H+ [cytosol] + Phosphate [cytosol] + L-Proline [cytosol]
   Genes: WP_026371053.1 and WP_026371054.1 and WP_026371055.1 and WP_026371056.1

84. L-proline reversible transport via proton symport (periplasm)
   H+ [periplasm] + L-Proline [periplasm] <=> H+ [cytosol] + L-Proline [cytosol]

85. L-Prolinylglycine (Pro-Gly) transport via ABC system (periplasm)
   ATP [cytosol] + H2O [cytosol] + L-Prolinylglycine [periplasm] => ADP [cytosol] + H+ [cytosol] + Phosphate [cytosol] + L-Prolinylglycine [cytosol]
   Genes: WP_025745804.1 and WP_026369254.1 and WP_029214752.1 and WP_029214753.1 and WP_081752909.1

86. Putrescine transport via ABC system (periplasm), EC 3.6.3.31
   ATP [cytosol] + H2O [cytosol] + Putrescine [periplasm] => ADP [cytosol] + H+ [cytosol] + Phosphate [cytosol] + Putrescine [cytosol]
   Genes: WP_052343954.1

87. Pyruvate transport via sodium symport
   Sodium [periplasm] + Pyruvate [periplasm] => Sodium [cytosol] + Pyruvate [cytosol]
   Genes: WP_029214895.1

88. D-ribose transport via ABC system (periplasm), EC 3.6.3.17
   ATP [cytosol] + H2O [cytosol] + D-Ribose [periplasm] => ADP [cytosol] + H+ [cytosol] + Phosphate [cytosol] + D-Ribose [cytosol]
   Genes: WP_026370584.1

89. Urea transport via facilitate diffusion (periplasm)
   Urea [periplasm] <=> Urea [cytosol]

90. L-valine transport via ABC system (periplasm)
   ATP [cytosol] + H2O [cytosol] + L-Valine [periplasm] => ADP [cytosol] + H+ [cytosol] + Phosphate [cytosol] + L-Valine [cytosol]
   Genes: WP_026371053.1 and WP_026371054.1 and WP_026371055.1 and WP_026371056.1

91. L-valine reversible transport via proton symport (periplasm)
   H+ [periplasm] + L-Valine [periplasm] <=> H+ [cytosol] + L-Valine [cytosol]

92. Vanillateproton symport transport
   H+ [periplasm] + Vanillate [periplasm] <=> H+ [cytosol] + Vanillate [cytosol]
   Genes: WP_026370990.1

93. Vanillinproton symport transport
   H+ [periplasm] + Vanillin [periplasm] <=> H+ [cytosol] + Vanillin [cytosol]
   Genes: WP_026370990.1